Purine nucleoside salvage in Aquipseudomonas alcaligenes NBRC 14159

Class: Purine metabolism. Proteins placed by automatic annotation (unreviewed entries).

Member: S-methyl-5'-thioinosine phosphorylase (EC 2.4.2.44). Genes: PA6_012_00130 (U2ZLR4)
  S-methyl-5'-thioinosine + phosphate = 5-(methylsulfanyl)-alpha-D-ribose 1-phosphate + hypoxanthine [RHEA:30643]
